# Novobiocin biosynthesis - Kibdelosporangium phytohabitans
KEGG pathway kphy00401
Organism: Kibdelosporangium phytohabitans (Prokaryotes > Bacteria > Actinomycetota > Kibdelosporangium)
Derived from the reference map by orthology, which does not show that the pathway is active here.
Class: Metabolism > Biosynthesis of other secondary metabolites

Reactions:
L-Tyrosine <=> 3-(4-Hydroxyphenyl)pyruvate. L-Tyrosine + 2-Oxoglutarate <=> 3-(4-Hydroxyphenyl)pyruvate + L-Glutamate (R00734, EC 2.6.1.1, 2.6.1.9). Catalysed by aspartate aminotransferase: AOZ06_20945, AOZ06_50065; histidinol-phosphate aminotransferase: AOZ06_01115, AOZ06_07365, AOZ06_39930, AOZ06_43445.
Prephenate => 3-(4-Hydroxyphenyl)pyruvate. Prephenate + NAD+ <=> 3-(4-Hydroxyphenyl)pyruvate + CO2 + NADH + H+ (R01728, EC 1.3.1.12). Catalysed by prephenate dehydrogenase: AOZ06_01245.

Compounds on the reference map, across all species:
L-Tyrosine; L-Proline; Prephenate; 3-(4-Hydroxyphenyl)pyruvate; Coumermycin A1; Novobiocin; Clorobiocin; 3-Dimethylallyl-4-hydroxyphenylpyruvate; 3-Dimethylallyl-4-hydroxymandelic acid; 3-Dimethylallyl-4-hydroxybenzoate; 3-Dimethylallyl-4-hydroxybenzaldehyde; 3-Dimethylallyl-beta-hydroxy-L-tyrosyl-[pcp]; L-Tyrosyl-[pcp]; beta-Hydroxy-L-tyrosyl-[pcp]; beta-Keto-L-tyrosyl-[pcp]; 2-Hydroxy-beta-keto-L-tyrosyl-[pcp]; 3-Amino-4,7-dihydroxycoumarin; 3-Amino-4,7-dihydroxy-8-chlorocoumarin; L-Prolyl-[pcp]; Chlorobiocic acid; Novclobiocin 105; Novclobiocin 104; Novobiocic acid; Demethyldecarbamoylnovobiocin; Decarbamoylnovobiocin; 3-Methylpyrrole-2,4-dicarboxylic acid; Coumermic acid; Coumermycin D; dTDP-5-dimethyl-L-lyxose; Pyrrole-2-carbonyl-[pcp]; 8-Demethylnovobiocic acid; 5-[[(4,7-Dihydroxy-2-oxo-2H-1-benzopyran-3-yl)amino]carbonyl]-4-methyl-1H-pyrrole-3-carboxylate

Related pathways:
Arginine and proline metabolism; Phenylalanine, tyrosine and tryptophan biosynthesis; Polyketide sugar unit biosynthesis
